Organism: Mus musculus (translated from human by orthology)
Evidence: text mining, prediction, high-throughput screens or automatic expansion of pathway diagrams; not curated as such by hand

Text-mined or predicted regulation:
1. Nr2e3 (Photoreceptor-specific nuclear receptor) induces transcription of [this gene product] [ExTRI, GEREDB; PMID 15190009, 21813656]
2. Nr1d1 (Nuclear receptor subfamily 1 group D member 1) induces transcription of [this gene product] [GEREDB; PMID 15190009]
3. Otx2 induces transcription of [this gene product] [GEREDB; PMID 17467693]
4. Transcription factors without a cited paper, each regulates transcription of [this gene product]: Cebpa, Ctcf, Egr1, Fos, Foxp1 [PAZAR, DoRothEA confidence D]; Lef1 [ReMap, DoRothEA confidence D]

Target: Crx
Identifier: O54751
Protein name: Cone-rod homeobox protein